A KEGG organism pathway
Organism: Hydrogenobaculum sp. Y04AAS1 (Prokaryotes > Bacteria > Aquificota > Hydrogenobaculum)
Derived from the reference map by orthology, which does not show that the pathway is active here.

Reaction sequence 1 (genes listed for only part of it)
(1) L-Methionine => S-Adenosyl-L-methionine. Orthophosphate + Diphosphate + S-Adenosyl-L-methionine <=> ATP + L-Methionine + H2O (R00177, EC 2.5.1.6). Catalysed by S-adenosylmethionine synthetase: HY04AAS1_0161, HY04AAS1_0745.
(2) S-Adenosyl-L-methionine => S-Adenosylmethioninamine. S-Adenosyl-L-methionine + H+ <=> S-Adenosylmethioninamine + CO2 (R00178, EC 4.1.1.50). Catalysed by S-adenosylmethionine decarboxylase: HY04AAS1_0079.
(3) S-Adenosylmethioninamine => 5'-Methylthioadenosine. S-Adenosylmethioninamine + Putrescine <=> 5'-Methylthioadenosine + Spermidine (R01920, EC 2.5.1.16). Catalysed by spermidine synthase: HY04AAS1_0886.
(4) 5'-Methylthioadenosine => 5-Methylthio-D-ribose. Reaction R01401. No gene is listed for this step.
(5) 5-Methylthio-D-ribose => S-Methyl-5-thio-D-ribose 1-phosphate. Reaction R04143. No gene is listed for this step.
  Alternative to steps 4-5: 5'-Methylthioadenosine => S-Methyl-5-thio-D-ribose 1-phosphate. 5'-Methylthioadenosine + Orthophosphate <=> Adenine + S-Methyl-5-thio-D-ribose 1-phosphate (R01402, EC 2.4.2.28). Catalysed by purine-nucleoside/S-methyl-5'-thioadenosine phosphorylase / adenosine deaminase: HY04AAS1_0323.
(6) S-Methyl-5-thio-D-ribose 1-phosphate <=> S-Methyl-5-thio-D-ribulose 1-phosphate (R04420, EC 5.3.1.23). Catalysed by methylthioribose-1-phosphate isomerase: HY04AAS1_0595.
(7) S-Methyl-5-thio-D-ribulose 1-phosphate => 2,3-Diketo-5-methylthiopentyl-1-phosphate. S-Methyl-5-thio-D-ribulose 1-phosphate <=> 2,3-Diketo-5-methylthiopentyl-1-phosphate + H2O (R07392, EC 4.2.1.109). Catalysed by methylthioribulose-1-phosphate dehydratase: HY04AAS1_1514.
(8) 2,3-Diketo-5-methylthiopentyl-1-phosphate => 2-Hydroxy-3-keto-5-methylthiopentenyl-1-phosphate. Reaction R07393. No gene is listed for this step.
(9) 2-Hydroxy-3-keto-5-methylthiopentenyl-1-phosphate => 1,2-Dihydroxy-5-(methylthio)pent-1-en-3-one. 2-Hydroxy-3-keto-5-methylthiopentenyl-1-phosphate + H2O <=> 1,2-Dihydroxy-5-(methylthio)pent-1-en-3-one + Orthophosphate (R07394, EC 3.1.3.87). Catalysed by 2-hydroxy-3-keto-5-methylthiopentenyl-1-phosphate phosphatase: HY04AAS1_0034.
  Alternative to steps 8-9: 2,3-Diketo-5-methylthiopentyl-1-phosphate => 1,2-Dihydroxy-5-(methylthio)pent-1-en-3-one. 2,3-Diketo-5-methylthiopentyl-1-phosphate + H2O <=> 1,2-Dihydroxy-5-(methylthio)pent-1-en-3-one + Orthophosphate (R07395, EC 3.1.3.77). Catalysed by enolase-phosphatase E1: HY04AAS1_1512.
(10) 1,2-Dihydroxy-5-(methylthio)pent-1-en-3-one => 4-Methylthio-2-oxobutanoic acid. 1,2-Dihydroxy-5-(methylthio)pent-1-en-3-one + Oxygen <=> 4-Methylthio-2-oxobutanoic acid + Formate (R07364, EC 1.13.11.54). Catalysed by 1,2-dihydroxy-3-keto-5-methylthiopentene dioxygenase: HY04AAS1_1513.
(11) 4-Methylthio-2-oxobutanoic acid => L-Methionine. Reaction R07396 or R12507. No gene is listed for this step.

Reaction sequence 2 (genes listed for only part of it)
(1) L-Aspartate => 4-Phospho-L-aspartate. ATP + L-Aspartate <=> ADP + 4-Phospho-L-aspartate (R00480, EC 2.7.2.4). Catalysed by aspartate kinase: HY04AAS1_0787.
(2) 4-Phospho-L-aspartate => L-Aspartate 4-semialdehyde. L-Aspartate 4-semialdehyde + Orthophosphate + NADP+ <=> 4-Phospho-L-aspartate + NADPH + H+ (R02291, EC 1.2.1.11). Catalysed by aspartate-semialdehyde dehydrogenase: HY04AAS1_0410.
(3) L-Aspartate 4-semialdehyde <=> L-Homoserine. L-Homoserine + NAD+ <=> L-Aspartate 4-semialdehyde + NADH + H+ (R01773, EC 1.1.1.3). Catalysed by homoserine dehydrogenase: HY04AAS1_1413. Alternatively: L-Homoserine + NADP+ <=> L-Aspartate 4-semialdehyde + NADPH + H+ (R01775, EC 1.1.1.3). Catalysed by homoserine dehydrogenase: HY04AAS1_1413.
(4) L-Homoserine <=> O-Succinyl-L-homoserine. Reaction R01777. No gene is listed for this step.
(5) O-Succinyl-L-homoserine => L-Cystathionine. Reaction R03260. No gene is listed for this step.
(6) From the product of step 3: L-Homoserine => O-Phospho-L-homoserine. ATP + L-Homoserine <=> ADP + O-Phospho-L-homoserine (R01771, EC 2.7.1.39). Catalysed by homoserine kinase: HY04AAS1_0596.
(7) O-Phospho-L-homoserine => L-Cystathionine. Reaction R13363. No gene is listed for this step.
(8) L-Cystathionine => L-Homocysteine. Reaction R01286. No gene is listed for this step.
(9) L-Homocysteine => L-Methionine. 5-Methyltetrahydropteroyltri-L-glutamate + L-Homocysteine <=> Tetrahydropteroyltri-L-glutamate + L-Methionine (R04405, EC 2.1.1.14). Catalysed by 5-methyltetrahydropteroyltriglutamate--homocysteine methyltransferase: HY04AAS1_1502.

Further reactions
  S-Adenosyl-L-homocysteine => L-Homocysteine. S-Adenosyl-L-homocysteine + H2O <=> Adenosine + L-Homocysteine (R00192, EC 3.13.2.1). Catalysed by adenosylhomocysteinase: HY04AAS1_0524.
  5'-Methylthioadenosine => 5'-S-Methyl-5'-thioinosine. 5'-Methylthioadenosine + H2O <=> 5'-S-Methyl-5'-thioinosine + Ammonia (R09660, EC 3.5.4.31). Catalysed by 5-methylthioadenosine/S-adenosylhomocysteine deaminase: HY04AAS1_0549.
  5'-S-Methyl-5'-thioinosine => S-Methyl-5-thio-D-ribose 1-phosphate. 5'-S-Methyl-5'-thioinosine + Orthophosphate <=> Hypoxanthine + S-Methyl-5-thio-D-ribose 1-phosphate (R09668, EC 2.4.2.44). Catalysed by 5'-methylthioinosine phosphorylase: HY04AAS1_0134.
  1,2-Dihydroxy-5-(methylthio)pent-1-en-3-one => 3-(Methylthio)propanoate. 1,2-Dihydroxy-5-(methylthio)pent-1-en-3-one + Oxygen <=> 3-(Methylthio)propanoate + Formate + CO (R07363, EC 1.13.11.53). Catalysed by 1,2-dihydroxy-3-keto-5-methylthiopentene dioxygenase: HY04AAS1_1513.
  S-Inosyl-L-homocysteine => S-Adenosyl-L-homocysteine. S-Adenosyl-L-homocysteine + H2O <=> S-Inosyl-L-homocysteine + Ammonia (R00193, EC 3.5.4.28). Catalysed by 5-methylthioadenosine/S-adenosylhomocysteine deaminase: HY04AAS1_0549.
  2-Oxobutanoate <=> (S)-2-Aminobutanoate. (S)-2-Aminobutanoate + 2-Oxoglutarate <=> 2-Oxobutanoate + L-Glutamate (R10991, EC 2.6.1.42). Catalysed by branched-chain amino acid aminotransferase: HY04AAS1_1366.
  3-Sulfino-L-alanine => 3-Sulfinylpyruvate. 3-Sulfino-L-alanine + 2-Oxoglutarate <=> 3-Sulfinylpyruvate + L-Glutamate (R02619, EC 2.6.1.1). Catalysed by aspartate aminotransferase: HY04AAS1_0429.
  L-Cysteine <=> Mercaptopyruvate. L-Cysteine + 2-Oxoglutarate <=> Mercaptopyruvate + Glutamate (R00896, EC 2.6.1.1). Catalysed by aspartate aminotransferase: HY04AAS1_0429.
  L-Cysteate <=> 3-Sulfopyruvate. L-Cysteate + 2-Oxoglutarate <=> 3-Sulfopyruvate + L-Glutamate (R02433, EC 2.6.1.1). Catalysed by aspartate aminotransferase: HY04AAS1_0429.
  3-Phosphonooxypyruvate <=> 3-Phospho-D-glycerate. 3-Phospho-D-glycerate + NAD+ <=> 3-Phosphonooxypyruvate + NADH + H+ (R01513, EC 1.1.1.95). Catalysed by D-3-phosphoglycerate dehydrogenase / 2-oxoglutarate reductase: HY04AAS1_0786.
  O-Acetyl-L-serine => S-Sulfo-L-cysteine. O-Acetyl-L-serine + Thiosulfate <=> S-Sulfo-L-cysteine + Acetate (R03132, EC 2.5.1.144). Catalysed by S-sulfo-L-cysteine synthase (O-acetyl-L-serine-dependent): HY04AAS1_0231.
  (2R)-3-Sulfolactate <=> 3-Sulfopyruvate. (2R)-3-Sulfolactate + NAD+ <=> 3-Sulfopyruvate + NADH + H+ (R07136, EC 1.1.1.37). Catalysed by malate dehydrogenase: HY04AAS1_0605.

The pathway described above: Cysteine and methionine metabolism - Hydrogenobaculum sp. Y04AAS1
KEGG pathway hya00270
Class: Metabolism > Amino acid metabolism

Cysteine and methionine are sulfur-containing amino acids. Cysteine is synthesized from serine through different pathways in different organism groups. In bacteria and plants, cysteine is converted from serine (via acetylserine) by transfer of hydrogen sulfide. In animals, methionine-derived homocysteine is used as sulfur source and its condensation product with serine (cystathionine) is converted to cysteine. Cysteine is metabolized to pyruvate in multiple routes. Methionine is an essential amino acid, which animals cannot synthesize. In bacteria and plants, methionine is synthesized from aspartate. S-Adenosylmethionine (SAM), synthesized from methionine and ATP, is a methyl group donor in many important transfer reactions including DNA methylation for regulation of gene expression. SAM may also be used to regenerate methionine in the methionine salvage pathway.
